Organism: Rubinisphaera brasiliensis DSM 5305. Proteins placed by automatic annotation (unreviewed entries).

Member: ribonucleoside-diphosphate reductase (EC 1.17.4.1). Genes: Plabr_4335 (F0SJS0), Plabr_4337 (F0SJS2)
  a 2'-deoxyribonucleoside 5'-diphosphate + [thioredoxin]-disulfide + H2O = a ribonucleoside 5'-diphosphate + [thioredoxin]-dithiol [RHEA:23252]

Pathway: DNA replication (genetic information processing) in Rubinisphaera brasiliensis DSM 5305.
